Organism: Pedobacter psychrophilus. Proteins placed by automatic annotation (unreviewed entries).

Sub-pathway: N(1)-(5-phospho-D-ribosyl)glycinamide from 5-phospho-alpha-D-ribose 1-diphosphate
Step 2 of 2: phosphoribosylamine--glycine ligase (EC 6.3.4.13). Genes: purD (A5893_14170, A0A179DC54)
  5-phospho-beta-D-ribosylamine + glycine + ATP = N(1)-(5-phospho-beta-D-ribosyl)glycinamide + ADP + phosphate + H(+) [RHEA:17453]

Sub-pathway: N(2)-formyl-N(1)-(5-phospho-D-ribosyl)glycinamide from N(1)-(5-phospho-D-ribosyl)glycinamide (10-formyl THF route)
Step 1 of 1: phosphoribosylglycinamide formyltransferase 1 (EC 2.1.2.2). Genes: purN (A5893_02825, A0A179DMY2)
  N(1)-(5-phospho-beta-D-ribosyl)glycinamide + (6R)-10-formyltetrahydrofolate = N(2)-formyl-N(1)-(5-phospho-beta-D-ribosyl)glycinamide + (6S)-5,6,7,8-tetrahydrofolate + H(+) [RHEA:15053]

Sub-pathway: 5-amino-1-(5-phospho-D-ribosyl)imidazole from N(2)-formyl-N(1)-(5-phospho-D-ribosyl)glycinamide
Step 1 of 2: phosphoribosylformylglycinamidine synthase (EC 6.3.5.3). Genes: purL (A5893_03745, A0A179DMF5), purS (A5893_03320, A0A179DNL8)
  N(2)-formyl-N(1)-(5-phospho-beta-D-ribosyl)glycinamide + L-glutamine + ATP + H2O = 2-formamido-N(1)-(5-O-phospho-beta-D-ribosyl)acetamidine + L-glutamate + ADP + phosphate + H(+) [RHEA:17129]
Step 1 of 2: phosphoribosylformylglycinamidine synthase (EC 6.3.5.3); glutaminase (EC 3.5.1.2). Genes: purQ (A5893_13930, A0A179DDC0)
  N(2)-formyl-N(1)-(5-phospho-beta-D-ribosyl)glycinamide + L-glutamine + ATP + H2O = 2-formamido-N(1)-(5-O-phospho-beta-D-ribosyl)acetamidine + L-glutamate + ADP + phosphate + H(+) [RHEA:17129]
  L-glutamine + H2O = L-glutamate + NH4(+) [RHEA:15889]
Step 2 of 2: phosphoribosylformylglycinamidine cyclo-ligase (EC 6.3.3.1). Genes: A5893_08545 (A0A179DG02)
  2-formamido-N(1)-(5-O-phospho-beta-D-ribosyl)acetamidine + ATP = 5-amino-1-(5-phospho-beta-D-ribosyl)imidazole + ADP + phosphate + H(+) [RHEA:23032]

Sub-pathway: 5-amino-1-(5-phospho-D-ribosyl)imidazole-4-carboxylate from 5-amino-1-(5-phospho-D-ribosyl)imidazole (N5-CAIR route)
Step 1 of 2: 5-(carboxyamino)imidazole ribonucleotide synthase (EC 6.3.4.18). Genes: purK (A5893_09850, A0A179DGE5)
  5-amino-1-(5-phospho-beta-D-ribosyl)imidazole + hydrogencarbonate + ATP = 5-carboxyamino-1-(5-phospho-D-ribosyl)imidazole + ADP + phosphate + 2 H(+) [RHEA:19317]
Step 2 of 2: 5-(carboxyamino)imidazole ribonucleotide mutase (EC 5.4.99.18). Genes: purE (A5893_09845, A0A179DGZ8)
  5-carboxyamino-1-(5-phospho-D-ribosyl)imidazole + H(+) = 5-amino-1-(5-phospho-D-ribosyl)imidazole-4-carboxylate [RHEA:13193]

Sub-pathway: 5-amino-1-(5-phospho-D-ribosyl)imidazole-4-carboxamide from 5-amino-1-(5-phospho-D-ribosyl)imidazole-4-carboxylate
Step 1 of 2: phosphoribosylaminoimidazolesuccinocarboxamide synthase (EC 6.3.2.6). Genes: purC (A5893_01135, A0A179DLG1)
  5-amino-1-(5-phospho-D-ribosyl)imidazole-4-carboxylate + L-aspartate + ATP = (2S)-2-[5-amino-1-(5-phospho-beta-D-ribosyl)imidazole-4-carboxamido]succinate + ADP + phosphate + 2 H(+) [RHEA:22628]
Step 2 of 2: adenylosuccinate lyase (EC 4.3.2.2). Genes: A5893_07350 (A0A179DI74)
  (2S)-2-[5-amino-1-(5-phospho-beta-D-ribosyl)imidazole-4-carboxamido]succinate = 5-amino-1-(5-phospho-beta-D-ribosyl)imidazole-4-carboxamide + fumarate [RHEA:23920]
  N(6)-(1,2-dicarboxyethyl)-AMP = fumarate + AMP [RHEA:16853]

Pathway: IMP biosynthesis via de novo pathway (purine metabolism) in Pedobacter psychrophilus.
